L-phenylalanine degradation in Sphingobium cloacae

Class: Amino-acid degradation. Proteins placed by automatic annotation (unreviewed entries).

Sub-pathway: acetoacetate and fumarate from L-phenylalanine
Step 1 of 6: phenylalanine 4-monooxygenase (EC 1.14.16.1). Genes: SCLO_1019850 (A0A1E1F3D5)
  (6R)-L-erythro-5,6,7,8-tetrahydrobiopterin + L-phenylalanine + O2 = (4aS,6R)-4a-hydroxy-L-erythro-5,6,7,8-tetrahydrobiopterin + L-tyrosine [RHEA:20273]

Not placed at a step:
Other members. Genes: SCLO_1016600 (A0A1E1F2H1)
